Organism: Brassica rapa
Source: MapMan bin assignment (PLAZA 5.0)

Genes assigned to this bin (3):
- BraA03t09558Z
- BraA03t12830Z
- BraA03t14314Z

MapMan bin: Vesicle trafficking > endocytic trafficking > ESCRT-mediated sorting > ESCRT-III complex > associated component VPS60
Identifier: 22.4.1.3.6
Parent bin: Vesicle trafficking > endocytic trafficking > ESCRT-mediated sorting > ESCRT-III complex
